One subsystem of AGORA2 Veillonella dispar ATCC 17748, a genome-scale metabolic model of Veillonella dispar ATCC 17748, version 2.01: 9 reactions and 8 genes.

1. glutamate-1-semialdehyde aminotransferase, EC 5.4.3.8
   L-Glutamate 1-semialdehyde <-> 5-Amino-4-oxopentanoate  (cytosol)
   Genes: g.2193.peg.1588
   MetaNetX MNXR2422

2. Porphobilinogen Synthase, EC 4.2.1.24
   2 5-Amino-4-oxopentanoate -> 2 H2O + H+ + Porphobilinogen  (cytosol)
   Genes: g.2193.peg.1250
   Rhea 24067; KEGG R00036; MetaNetX MNXR103095

3. Hydroxymethylbilane Synthase, EC 2.5.1.61, 4.3.1.8
   H2O + 4 Porphobilinogen -> Hydroxymethylbilane + 4 Ammonium  (cytosol)
   Genes: g.2193.peg.1039
   Rhea 13188; KEGG R00084; MetaNetX MNXR100658

4. Uroporphyrinogen-Iii Synthase, EC 4.2.1.75
   Hydroxymethylbilane -> H2O + Uroporphyrinogen III  (cytosol)
   Genes: g.2193.peg.1359
   KEGG R03165; MetaNetX MNXR105139

5. Uroporphyrinogen Decarboxylase (Uroporphyrinogen Iii), EC 4.1.1.37
   4 H+ + Uroporphyrinogen III -> 4 CO2 + Coproporphyrinogen III  (cytosol)
   Genes: g.2193.peg.80
   KEGG R03197; MetaNetX MNXR105140

6. Coproporphyrinogen Oxidase (O2 Required), EC 1.3.3.3
   Coproporphyrinogen III + 2 H+ + O2 -> 2 CO2 + 2 H2O + Protoporphyrinogen IX  (cytosol)
   Genes: g.2193.peg.1005
   Rhea 18260; KEGG R03220; MetaNetX MNXR96880

7. protoporphyrin hydrolase, EC 1.3.3.4
   3 O2 + 2 Protoporphyrinogen IX -> 6 H2O + 2 Protoporphyrin  (cytosol)
   Genes: g.2193.peg.788
   MetaNetX MNXR69777

8. Ferrochelatase, Cytosol
   Fe2+ + Protoporphyrin -> 2 H+ + Protoheme  (cytosol)
   Genes: g.2193.peg.879
   MetaNetX MNXR70157

9. uroporphyrinogen decarboxylase (uroporphyrinogen I), EC 4.1.1.37
   UroporphyrinogenI + 4 H+ -> 4 CO2 + Coproporphyrinogen I  (cytosol)
   Genes: g.2193.peg.80
   MetaNetX MNXR5289

Genes: g.2193.peg.1005, g.2193.peg.879, g.2193.peg.1588, g.2193.peg.1039, g.2193.peg.1250, g.2193.peg.788, g.2193.peg.1359, g.2193.peg.80

Subsystem: Heme synthesis